TRAV13-2: predicted functional interactions
Reactome functional interaction network. Organism: Homo sapiens.

TRAV13-2 has a predicted functional interaction (classifier score) with SLAMF6 (0.90), TRAC (0.91), TRAV12-1 (0.92), TRAV12-2 (0.92), TRAV12-3 (0.90), TRAV13-1 (0.95), TRAV2 (0.91), TRAV26-1 (0.90), TRAV3 (0.95), TRAV5 (0.90), TRAV6 (0.89), TRAV8-2 (0.91), TRAV8-3 (0.90), TRAV8-4 (0.92), TRAV8-6 (0.91), TRBC1 (0.91), TRBC2 (0.90), TRBV11-2 (0.90), TRBV19 (0.92), TRBV2 (0.92), TRBV20-1 (0.95), TRBV27 (0.89), TRBV28 (0.95), TRBV29-1 (0.92), TRBV3-1 (0.93), TRBV5-1 (0.95), TRBV6-1 (0.91), TRBV6-5 (0.90), TRBV6-6 (0.90), TRBV7-6 (0.90), TRBV7-9 (0.90), TRBV9 (0.91).